Fatty acid biosynthesis in Lachancea fermentati

Class: Lipid metabolism. Proteins placed by automatic annotation (unreviewed entries).

Member: very-long-chain (3R)-3-hydroxyacyl-CoA dehydratase (EC 4.2.1.134). Genes: LAFE_0C10924G (A0A1G4MA97)
  a very-long-chain (3R)-3-hydroxyacyl-CoA = a very-long-chain (2E)-enoyl-CoA + H2O [RHEA:45812]
Member: very-long-chain 3-oxoacyl-CoA reductase (EC 1.1.1.330). Genes: LAFE_0G13366G (A0A1G4MI30)
  a very-long-chain (3R)-3-hydroxyacyl-CoA + NADP(+) = a very-long-chain 3-oxoacyl-CoA + NADPH + H(+) [RHEA:48680]
